Organism: Gordonia bronchialis DSM 43247. Proteins placed by automatic annotation (unreviewed entries).

Other members. Genes: lspA (Gbro_2655, D0L7Z0), lspA (Gbro_2996, D0LAR1), lspA (Gbro_2611, D0LEW9)

Pathway: lipoprotein biosynthesis (signal peptide cleavage) (protein modification) in Gordonia bronchialis DSM 43247.
